Cytoskeleton in muscle cells - Lutzomyia longipalpis
KEGG pathway lll04820
Organism: Lutzomyia longipalpis (Eukaryotes > Animals > Insects > Diptera)
The steps and any description are KEGG's general ones. This genome's genes are matched to them by orthology.
Only part of this genome's gene assignments is listed here.
Class: Cellular Processes > Cell motility

Genes
129790845: AMP deaminase [K01490; EC 3.5.4.6]
Atpalpha (129797447): sodium/potassium-transporting ATPase subunit alpha [K01539; EC 7.2.2.13]
Eno (129791915): enolase 1/2/3 [K01689; EC 4.2.1.11]
DAAM (129790720): dishevelled associated activator of morphogenesis [K04512]
Tsp (129792860): thrombospondin 2/3/4/5 [K04659]
wb (129786190): laminin, alpha 1/2 [K05637]
Vinc (129787516): vinculin [K05700]
mys (129788967): integrin beta 1 [K05719]
alpha-Spec (129793471): spectrin alpha, non-erythrocytic (fodrin) [K06114]
kst (129796238): spectrin alpha chain, non-erythrocytic 1 isoform X1 [K06115]
Dg (129787489): dystroglycan 1 [K06265]
rhea (129792554): talin [K06271]
129793018: fibrillin 1 [K06825]
129789823: nidogen (entactin) [K06826]
129788043: lamin B [K07611]
129795008: collagen type IX alpha [K08131]
zip (129793146): myosin heavy chain 9/10/11/14 [K10352]
cpa (129792673): F-actin-capping protein subunit alpha [K10364]
cpb (129789444): F-actin-capping protein subunit beta [K10365]
tmod (129792237): tropomodulin [K10370]
Tm1 (129786033): tropomyosin 1 [K10373]
Tm2 (129786120): tropomyosin 2 [K10374]
wupA (129788853): troponin I, cardiac muscle [K12044]
TpnT (129790053): troponin T, fast skeletal muscle [K12046]
129791196: delta-sarcoglycan [K12563]
Scgbeta (129790057): beta-sarcoglycan [K12566]
MnM (129791796): titin [K12567; EC 2.7.11.1]
129793874: fibulin 1/2 [K17307]
Mhc (129791780): myosin heavy chain 6/7 [K17751]
LBR (129797270): Delta14-sterol reductase (lamin-B receptor) [K19532; EC 1.3.1.70]
Zasp67 (129788194): PDZ and LIM domain protein 5/6/7 [K19867]
Frl (129795465): formic-like protein [K23957]
form3 (129793342): inverted formin-2 [K23958]
Syn1 (129795400): beta-syntrophin [K24064]
Scgalpha (129790293): epsilon-sarcoglycan [K27061]
Tmem43 (129792956): transmembrane protein 43 [K27488]
